Aminoacyl-tRNA synthetases in Alloalcanivorax dieselolei B5

Genome GCF_000300005.1 (Gammaproteobacteria); 22 of 26 orthologous groups present.

- AlaS, Alanyl-tRNA synthetase (COG0013; EC 6.1.1.7): B5T_RS15290 (WP_014995430.1, 865 aa)
- ArgS, Arginyl-tRNA synthetase (COG0018; EC 6.1.1.19): B5T_RS19815 (WP_014996303.1, 584 aa)
- AspS, Aspartyl-tRNA synthetase (COG0173; EC 6.1.1.12): B5T_RS15995 (WP_014995564.1, 587 aa)
- CysS, Cysteinyl-tRNA synthetase (COG0215; EC 6.1.1.16): B5T_RS04405 (WP_014993261.1, 460 aa)
- GatA, Asp-tRNAAsn/Glu-tRNAGln amidotransferase A subunit or related amidase (COG0154; EC 6.3.5.7): B5T_RS00250 (WP_041716597.1, 557 aa), B5T_RS02005 (WP_014992780.1, 486 aa), B5T_RS03625 (WP_014993106.1, 593 aa), B5T_RS10725 (WP_014994522.1, 466 aa), B5T_RS12150 (WP_014994802.1, 478 aa), B5T_RS17765 (WP_014995924.1, 484 aa), B5T_RS18135 (WP_014995995.1, 469 aa), B5T_RS19325 (WP_014996206.1, 389 aa), B5T_RS19775 (WP_014996295.1, 504 aa), B5T_RS20160 (WP_014996372.1, 495 aa)
- GatB, Asp-tRNAAsn/Glu-tRNAGln amidotransferase B subunit (COG0064): B5T_RS17770 (WP_014995925.1, 485 aa)
- GatC, Asp-tRNAAsn/Glu-tRNAGln amidotransferase C subunit (COG0721): B5T_RS17760 (WP_014995923.1, 95 aa)
- GlyS, Glycyl-tRNA synthetase beta subunit (COG0751; EC 6.1.1.14): B5T_RS00070 (WP_014992384.1, 690 aa)
- GlyQ, Glycyl-tRNA synthetase alpha subunit (COG0752; EC 6.1.1.14): B5T_RS00075 (WP_014992385.1, 335 aa)
- HisS, Histidyl-tRNA synthetase (COG0124; EC 6.1.1.21): B5T_RS05885 (WP_014993559.1, 426 aa)
- IleS, Isoleucyl-tRNA synthetase (COG0060; EC 6.1.1.5): B5T_RS18410 (WP_014996041.1, 938 aa)
- LeuS, Leucyl-tRNA synthetase (COG0495; EC 6.1.1.4): B5T_RS05360 (WP_014993453.1, 815 aa)
- LysU, Lysyl-tRNA synthetase (class II) (COG1190; EC 6.1.1.6): B5T_RS07450 (WP_014993876.1, 499 aa)
- MetG, Methionyl-tRNA synthetase (COG0143; EC 6.1.1.10): B5T_RS14610 (WP_014995292.1, 677 aa)
- PheS, Phenylalanyl-tRNA synthetase alpha subunit (COG0016; EC 6.1.1.20): B5T_RS15815 (WP_041717654.1, 339 aa)
- PheT, Phenylalanyl-tRNA synthetase beta subunit (COG0072; EC 6.1.1.20): B5T_RS15810 (WP_014995528.1, 791 aa)
- ProS, Prolyl-tRNA synthetase (COG0442; EC 6.1.1.15): B5T_RS16035 (WP_014995572.1, 571 aa)
- SerS, Seryl-tRNA synthetase (COG0172; EC 6.1.1.11): B5T_RS09810 (WP_014994343.1, 430 aa)
- TrpS, Tryptophanyl-tRNA synthetase (COG0180; EC 6.1.1.2): B5T_RS11445 (WP_014994666.1, 404 aa), B5T_RS20315 (WP_014996402.1, 332 aa)
- TyrS, Tyrosyl-tRNA synthetase (COG0162; EC 6.1.1.1): B5T_RS18930 (WP_041717129.1, 399 aa)
- ThrS, Threonyl-tRNA synthetase (COG0441; EC 6.1.1.3): B5T_RS04415 (WP_014993263.1, 638 aa)
- ValS, Valyl-tRNA synthetase (COG0525; EC 6.1.1.9): B5T_RS18210 (WP_014996007.1, 938 aa)
Not found in this genome: AsnS (COG0017), GRS1 (COG0423), LysS (COG1384), SepRS (COG2024)
